One subsystem of EMBL GEMs Sulfurimonas autotrophica DSM 16294, a genome-scale metabolic model of Sulfurimonas autotrophica DSM 16294: 138 reactions and 12 genes.
The model file names no subsystems; reactions are grouped by the subsystem or pathway that their identifiers have in BiGG, VMH, KEGG or MetaCyc, so a group may be only a fragment of its pathway.

1. 2-acyl-glycerophospho-ethanolamine acyltransferase (n-C14:0)
   2-Acyl-sn-glycero-3-phosphoethanolamine (n-C14:0) + ATP + Tetradecanoate (n-C14:0) => AMP + Phosphatidylethanolamine (ditetradecanoyl, n-C14:0) + Diphosphate  (cytosol)
   Genes: WP_013326876.1 or WP_041675165.1

2. 2-acyl-glycerophospho-glycerol acyltransferase (n-C14:0)
   2-Acyl-sn-glycero-3-phosphoglycerol (n-C14:0) + ATP + Tetradecanoate (n-C14:0) => AMP + Phosphatidylglycerol (ditetradecanoyl, n-C14:0) + Diphosphate  (cytosol)
   Genes: WP_013326876.1 or WP_041675165.1

3. Acyl-(acyl carrier protein):phosphate acyltransferase (C12:0)
   Dodecanoyl-ACP (n-C12:0ACP) + H+ + Phosphate => Acyl carrier protein + Dodecanoly-phosphate (n-C12:0)  (cytosol)
   Genes: WP_013326320.1

4. Acyl-phosphate:glycerol-3-phosphate acyltransferase (C12:0)
   Dodecanoly-phosphate (n-C12:0) + Glycerol 3-phosphate => 1-dodecanoyl-sn-glycerol 3-phosphate + H+ + Phosphate  (cytosol)
   Genes: WP_013326497.1

5. 1-tetradecanoyl-sn-glycerol 3-phosphate O-acyltransferase (n-C12:0), EC 2.3.1.51
   1-dodecanoyl-sn-glycerol 3-phosphate + Dodecanoyl-ACP (n-C12:0ACP) => Acyl carrier protein + 1,2-didodecanoyl-sn-glycerol 3-phosphate  (cytosol)

6. CDP-diacylglycerol synthetase (n-C12:0), EC 2.7.7.41
   CTP + H+ + 1,2-didodecanoyl-sn-glycerol 3-phosphate => CDP-1,2-didodecanoylglycerol + Diphosphate  (cytosol)

7. Phosphatidylglycerol synthase (n-C12:0), EC 2.7.8.5
   CDP-1,2-didodecanoylglycerol + Glycerol 3-phosphate => CMP + H+ + Phosphatidylglycerophosphate (didodecanoyl, n-C12:0)  (cytosol)
   Genes: WP_013327137.1

8. Phosphatidylserine syntase (n-C12:0), EC 2.7.8.8
   CDP-1,2-didodecanoylglycerol + L-Serine => CMP + H+ + Phosphatidylserine (didodecanoyl, n-C12:0)  (cytosol)
   Genes: WP_013326327.1 or WP_013326964.1

9. Phosphatidylserine decarboxylase (n-C12:0), EC 4.1.1.65
   H+ + Phosphatidylserine (didodecanoyl, n-C12:0) => CO2 + Phosphatidylethanolamine (didodecanoyl, n-C12:0)  (cytosol)
   Genes: WP_083778311.1

10. Acyl-(acyl carrier protein):phosphate acyltransferase (C14:0)
   H+ + Myristoyl-ACP (n-C14:0ACP) + Phosphate => Acyl carrier protein + Tetradecanoyl-phosphate (n-C14:0)  (cytosol)
   Genes: WP_013326320.1

11. Acyl-phosphate:glycerol-3-phosphate acyltransferase (C14:0)
   Glycerol 3-phosphate + Tetradecanoyl-phosphate (n-C14:0) => 1-tetradecanoyl-sn-glycerol 3-phosphate + H+ + Phosphate  (cytosol)
   Genes: WP_013326497.1

12. 1-tetradecanoyl-sn-glycerol 3-phosphate O-acyltransferase (n-C14:0), EC 2.3.1.51
   1-tetradecanoyl-sn-glycerol 3-phosphate + Myristoyl-ACP (n-C14:0ACP) => Acyl carrier protein + 1,2-ditetradecanoyl-sn-glycerol 3-phosphate  (cytosol)

13. CDP-diacylglycerol synthetase (n-C14:0), EC 2.7.7.41
   CTP + H+ + 1,2-ditetradecanoyl-sn-glycerol 3-phosphate => CDP-1,2-ditetradecanoylglycerol + Diphosphate  (cytosol)

14. Phosphatidylglycerol synthase (n-C14:0)
   CDP-1,2-ditetradecanoylglycerol + Glycerol 3-phosphate => CMP + H+ + Phosphatidylglycerophosphate (ditetradecanoyl, n-C14:0)  (cytosol)
   Genes: WP_013327137.1

15. Phosphatidylserine syntase (n-C14:0)
   CDP-1,2-ditetradecanoylglycerol + L-Serine => CMP + H+ + Phosphatidylserine (ditetradecanoyl, n-C14:0)  (cytosol)
   Genes: WP_013326327.1

16. Phosphatidylserine decarboxylase (n-C14:0)
   H+ + Phosphatidylserine (ditetradecanoyl, n-C14:0) => CO2 + Phosphatidylethanolamine (ditetradecanoyl, n-C14:0)  (cytosol)
   Genes: WP_083778311.1

17. Acyl-(acyl carrier protein):phosphate acyltransferase (C14:1)
   H+ + Phosphate + Cis-tetradec-7-enoyl-[acyl-carrier protein] (n-C14:1) => Acyl carrier protein + Tetradecanoyl-phosphate (n-C14:1)  (cytosol)
   Genes: WP_013326320.1

18. Acyl-phosphate:glycerol-3-phosphate acyltransferase (C14:1)
   Glycerol 3-phosphate + Tetradecanoyl-phosphate (n-C14:1) => 1-tetradec-7-enoyl-sn-glycerol 3-phosphate + H+ + Phosphate  (cytosol)
   Genes: WP_013326497.1

19. 1-tetradec-7-enoyl-sn-glycerol 3-phosphate O-acyltransferase (n-C14:1), EC 2.3.1.51
   1-tetradec-7-enoyl-sn-glycerol 3-phosphate + Cis-tetradec-7-enoyl-[acyl-carrier protein] (n-C14:1) => Acyl carrier protein + 1,2-ditetradec-7-enoyl-sn-glycerol 3-phosphate  (cytosol)

20. CDP-diacylglycerol synthetase (n-C14:1), EC 2.7.7.41
   CTP + H+ + 1,2-ditetradec-7-enoyl-sn-glycerol 3-phosphate => CDP-1,2-ditetradec-7-enoylglycerol + Diphosphate  (cytosol)

21. Phosphatidylglycerol synthase (n-C14:1)
   CDP-1,2-ditetradec-7-enoylglycerol + Glycerol 3-phosphate => CMP + H+ + Phosphatidylglycerophosphate (ditetradec-7-enoyl, n-C14:1)  (cytosol)
   Genes: WP_013327137.1

22. Phosphatidylserine syntase (n-C14:1)
   CDP-1,2-ditetradec-7-enoylglycerol + L-Serine => CMP + H+ + Phosphatidylserine (ditetradec-7-enoyl, n-C14:1)  (cytosol)
   Genes: WP_013326327.1

23. Phosphatidylserine decarboxylase (n-C14:1)
   H+ + Phosphatidylserine (ditetradec-7-enoyl, n-C14:1) => CO2 + Phosphatidylethanolamine (ditetradec-7-enoyl, n-C14:1)  (cytosol)
   Genes: WP_083778311.1

24. Acyl-(acyl carrier protein):phosphate acyltransferase (C16:0)
   H+ + Palmitoyl-ACP (n-C16:0ACP) + Phosphate => Acyl carrier protein + Hexadecanoyl-phosphate (n-C16:0)  (cytosol)
   Genes: WP_013326320.1

25. Acyl-phosphate:glycerol-3-phosphate acyltransferase (C16:0)
   Glycerol 3-phosphate + Hexadecanoyl-phosphate (n-C16:0) => 1-hexadecanoyl-sn-glycerol 3-phosphate + H+ + Phosphate  (cytosol)
   Genes: WP_013326497.1

26. 1-hexadecanoyl-sn-glycerol 3-phosphate O-acyltransferase (n-C16:0), EC 2.3.1.51
   1-hexadecanoyl-sn-glycerol 3-phosphate + Palmitoyl-ACP (n-C16:0ACP) => Acyl carrier protein + 1,2-dihexadecanoyl-sn-glycerol 3-phosphate  (cytosol)

27. CDP-diacylglycerol synthetase (n-C16:0), EC 2.7.7.41
   CTP + H+ + 1,2-dihexadecanoyl-sn-glycerol 3-phosphate => CDP-1,2-dihexadecanoylglycerol + Diphosphate  (cytosol)

28. CDPPT160
   CDP-1,2-dihexadecanoylglycerol + Myo-Inositol => CMP + H+ + Phosphatidyl 1D myo inositol  (cytosol)

29. Phosphatidylglycerol synthase (n-C16:0), EC 2.7.8.5
   CDP-1,2-dihexadecanoylglycerol + Glycerol 3-phosphate => CMP + H+ + Phosphatidylglycerophosphate (dihexadecanoyl, n-C16:0)  (cytosol)
   Genes: WP_013327137.1

30. Phosphatidylserine syntase (n-C16:0), EC 2.7.8.8
   CDP-1,2-dihexadecanoylglycerol + L-Serine => CMP + H+ + Phosphatidylserine (dihexadecanoyl, n-C16:0)  (cytosol)
   Genes: WP_013326327.1 or WP_013326964.1

31. Phosphatidylserine decarboxylase (n-C16:0), EC 4.1.1.65
   H+ + Phosphatidylserine (dihexadecanoyl, n-C16:0) => CO2 + Phosphatidylethanolamine (dihexadecanoyl, n-C16:0)  (cytosol)
   Genes: WP_083778311.1

32. Acyl-(acyl carrier protein):phosphate acyltransferase (C16:1)
   H+ + Cis-hexadec-9-enoyl-[acyl-carrier protein] (n-C16:1) + Phosphate => Acyl carrier protein + Hexadecanoyl-phosphate (n-C16:1)  (cytosol)
   Genes: WP_013326320.1

33. Acyl-phosphate:glycerol-3-phosphate acyltransferase (C16:1)
   Glycerol 3-phosphate + Hexadecanoyl-phosphate (n-C16:1) => 1-hexadec-9-enoyl-sn-glycerol 3-phosphate + H+ + Phosphate  (cytosol)
   Genes: WP_013326497.1

34. 1-hexadec-7-enoyl-sn-glycerol 3-phosphate O-acyltransferase (n-C16:1), EC 2.3.1.51
   1-hexadec-9-enoyl-sn-glycerol 3-phosphate + Cis-hexadec-9-enoyl-[acyl-carrier protein] (n-C16:1) => Acyl carrier protein + 1,2-dihexadec-9-enoyl-sn-glycerol 3-phosphate  (cytosol)

35. CDP-diacylglycerol synthetase (n-C16:1), EC 2.7.7.41
   CTP + H+ + 1,2-dihexadec-9-enoyl-sn-glycerol 3-phosphate => CDP-1,2-dihexadec-9-enoylglycerol + Diphosphate  (cytosol)

36. Phosphatidylglycerol synthase (n-C16:1), EC 2.7.8.5
   CDP-1,2-dihexadec-9-enoylglycerol + Glycerol 3-phosphate => CMP + H+ + Phosphatidylglycerophosphate (dihexadec-9-enoyl, n-C16:1)  (cytosol)
   Genes: WP_013327137.1

37. Phosphatidylserine syntase (n-C16:1), EC 2.7.8.8
   CDP-1,2-dihexadec-9-enoylglycerol + L-Serine => CMP + H+ + Phosphatidylserine (dihexadec-9-enoyl, n-C16:1)  (cytosol)
   Genes: WP_013326327.1 or WP_013326964.1

38. Phosphatidylserine decarboxylase (n-C16:1), EC 4.1.1.65
   H+ + Phosphatidylserine (dihexadec-9-enoyl, n-C16:1) => CO2 + Phosphatidylethanolamine (dihexadec-9enoyl, n-C16:1)  (cytosol)
   Genes: WP_083778311.1

39. Acyl-(acyl carrier protein):phosphate acyltransferase (C18:0)
   H+ + Octadecanoyl-ACP (n-C18:0ACP) + Phosphate => Acyl carrier protein + Octadecanoyl-phosphate (n-C18:0)  (cytosol)
   Genes: WP_013326320.1

40. Acyl-phosphate:glycerol-3-phosphate acyltransferase (C18:0)
   Glycerol 3-phosphate + Octadecanoyl-phosphate (n-C18:0) => 1-octadecanoyl-sn-glycerol 3-phosphate + H+ + Phosphate  (cytosol)
   Genes: WP_013326497.1

41. 1-octadecanoyl-sn-glycerol 3-phosphate O-acyltransferase (n-C18:0), EC 2.3.1.51
   1-octadecanoyl-sn-glycerol 3-phosphate + Octadecanoyl-ACP (n-C18:0ACP) => Acyl carrier protein + 1,2-dioctadecanoyl-sn-glycerol 3-phosphate  (cytosol)

42. CDP-diacylglycerol synthetase (n-C18:0), EC 2.7.7.41
   CTP + H+ + 1,2-dioctadecanoyl-sn-glycerol 3-phosphate => CDP-1,2-dioctadecanoylglycerol + Diphosphate  (cytosol)

43. Phosphatidylglycerol synthase (n-C18:0), EC 2.7.8.5
   CDP-1,2-dioctadecanoylglycerol + Glycerol 3-phosphate => CMP + H+ + Phosphatidylglycerophosphate (dioctadecanoyl, n-C18:0)  (cytosol)
   Genes: WP_013327137.1

44. Phosphatidylserine syntase (n-C18:0), EC 2.7.8.8
   CDP-1,2-dioctadecanoylglycerol + L-Serine => CMP + H+ + Phosphatidylserine (dioctadecanoyl, n-C18:0)  (cytosol)
   Genes: WP_013326327.1 or WP_013326964.1

45. Phosphatidylserine decarboxylase (n-C18:0), EC 4.1.1.65
   H+ + Phosphatidylserine (dioctadecanoyl, n-C18:0) => CO2 + Phosphatidylethanolamine (dioctadecanoyl, n-C18:0)  (cytosol)
   Genes: WP_083778311.1

46. Acyl-(acyl carrier protein):phosphate acyltransferase (C18:1)
   H+ + Cis-octadec-11-enoyl-[acyl-carrier protein] (n-C18:1) + Phosphate => Acyl carrier protein + Octadecanoyl-phosphate (n-C18:1)  (cytosol)
   Genes: WP_013326320.1

47. Acyl-phosphate:glycerol-3-phosphate acyltransferase (C18:1)
   Glycerol 3-phosphate + Octadecanoyl-phosphate (n-C18:1) => 1-octadec-11-enoyl-sn-glycerol 3-phosphate + H+ + Phosphate  (cytosol)
   Genes: WP_013326497.1

48. 1-octadec-7-enoyl-sn-glycerol 3-phosphate O-acyltransferase (n-C18:1), EC 2.3.1.51
   1-octadec-11-enoyl-sn-glycerol 3-phosphate + Cis-octadec-11-enoyl-[acyl-carrier protein] (n-C18:1) => Acyl carrier protein + 1,2-dioctadec-11-enoyl-sn-glycerol 3-phosphate  (cytosol)

49. CDP-diacylglycerol synthetase (n-C18:1), EC 2.7.7.41
   CTP + H+ + 1,2-dioctadec-11-enoyl-sn-glycerol 3-phosphate => CDP-1,2-dioctadec-11-enoylglycerol + Diphosphate  (cytosol)

50. Phosphatidylglycerol synthase (n-C18:1), EC 2.7.8.5
   CDP-1,2-dioctadec-11-enoylglycerol + Glycerol 3-phosphate => CMP + H+ + Phosphatidylglycerophosphate (dioctadec-11-enoyl, n-C18:1)  (cytosol)
   Genes: WP_013327137.1

51. Phosphatidylserine syntase (n-C18:1), EC 2.7.8.8
   CDP-1,2-dioctadec-11-enoylglycerol + L-Serine => CMP + H+ + Phosphatidylserine (dioctadec-11-enoyl, n-C18:1)  (cytosol)
   Genes: WP_013326327.1 or WP_013326964.1

52. Phosphatidylserine decarboxylase (n-C18:1), EC 4.1.1.65
   H+ + Phosphatidylserine (dioctadec-11-enoyl, n-C18:1) => CO2 + Phosphatidylethanolamine (dioctadec-11-enoyl, n-C18:1)  (cytosol)
   Genes: WP_083778311.1

53. Diacylglycerol kinase (n-C12:0)
   1,2-Diacyl-sn-glycerol (didodecanoyl, n-C12:0) + ATP => ADP + H+ + 1,2-didodecanoyl-sn-glycerol 3-phosphate  (cytosol)
   Genes: WP_013326845.1

54. Diacylglycerol kinase (n-C14:0)
   1,2-Diacyl-sn-glycerol (ditetradecanoyl, n-C14:0) + ATP => ADP + H+ + 1,2-ditetradecanoyl-sn-glycerol 3-phosphate  (cytosol)
   Genes: WP_013326845.1

55. Diacylglycerol kinase (n-C16:0), EC 2.7.1.107
   1,2-Diacyl-sn-glycerol (dihexadecanoyl, n-C16:0) + ATP => ADP + H+ + 1,2-dihexadecanoyl-sn-glycerol 3-phosphate  (cytosol)
   Genes: WP_013326845.1

56. Diacylglycerol kinase (n-C16:1)
   1,2-Diacyl-sn-glycerol (dihexadec-9-enoyl, n-C16:1) + ATP => ADP + H+ + 1,2-dihexadec-9-enoyl-sn-glycerol 3-phosphate  (cytosol)
   Genes: WP_013326845.1

57. Diacylglycerol kinase (n-C18:0)
   1,2-Diacyl-sn-glycerol (dioctadecanoyl, n-C18:0) + ATP => ADP + H+ + 1,2-dioctadecanoyl-sn-glycerol 3-phosphate  (cytosol)
   Genes: WP_013326845.1

58. Diacylglycerol kinase (n-C18:1)
   1,2-Diacyl-sn-glycerol (dioctadec-11-enoyl, n-C18:1) + ATP => ADP + H+ + 1,2-dioctadec-11-enoyl-sn-glycerol 3-phosphate  (cytosol)
   Genes: WP_013326845.1

59. Lysophospholipase L2 (2-acylglycerophosphotidate, n-C12:0), EC 3.1.1.5
   2-dodecanoyl-sn-glycerol 3-phosphate + H2O => Dodecanoate (n-C12:0) + Glycerol 3-phosphate + 2 H+  (cytosol)

60. 2-acyl-glycerophospho-ethanolamine acyltransferase (n-C12:0)
   2-Acyl-sn-glycero-3-phosphoethanolamine (n-C12:0) + ATP + Dodecanoate (n-C12:0) => AMP + Phosphatidylethanolamine (didodecanoyl, n-C12:0) + Diphosphate  (cytosol)
   Genes: WP_013326876.1 or WP_041675165.1

61. 2-acyl-glycerophospho-glycerol acyltransferase (n-C12:0)
   2-Acyl-sn-glycero-3-phosphoglycerol (n-C12:0) + ATP + Dodecanoate (n-C12:0) => AMP + Phosphatidylglycerol (didodecanoyl, n-C12:0) + Diphosphate  (cytosol)
   Genes: WP_013326876.1 or WP_041675165.1

62. Glycerol-3-phosphate acyltransferase (C12:0), EC 2.3.1.15
   Dodecanoyl-ACP (n-C12:0ACP) + Glycerol 3-phosphate => 1-dodecanoyl-sn-glycerol 3-phosphate + Acyl carrier protein  (cytosol)
   Genes: WP_013326320.1

63. Glycerol-3-phosphate acyltransferase (C14:0), EC 2.3.1.15
   Glycerol 3-phosphate + Myristoyl-ACP (n-C14:0ACP) => 1-tetradecanoyl-sn-glycerol 3-phosphate + Acyl carrier protein  (cytosol)
   Genes: WP_013326320.1

64. Glycerol-3-phosphate acyltransferase (C16:0), EC 2.3.1.15
   Glycerol 3-phosphate + Palmitoyl-ACP (n-C16:0ACP) => 1-hexadecanoyl-sn-glycerol 3-phosphate + Acyl carrier protein  (cytosol)
   Genes: WP_013326320.1

65. Glycerol-3-phosphate acyltransferase (C16:1), EC 2.3.1.15
   Glycerol 3-phosphate + Cis-hexadec-9-enoyl-[acyl-carrier protein] (n-C16:1) => 1-hexadec-9-enoyl-sn-glycerol 3-phosphate + Acyl carrier protein  (cytosol)
   Genes: WP_013326320.1

66. Glycerol-3-phosphate acyltransferase (C18:0), EC 2.3.1.15
   Glycerol 3-phosphate + Octadecanoyl-ACP (n-C18:0ACP) => 1-octadecanoyl-sn-glycerol 3-phosphate + Acyl carrier protein  (cytosol)
   Genes: WP_013326320.1

67. Glycerol-3-phosphate acyltransferase (C18:1), EC 2.3.1.15
   Glycerol 3-phosphate + Cis-octadec-11-enoyl-[acyl-carrier protein] (n-C18:1) => 1-octadec-11-enoyl-sn-glycerol 3-phosphate + Acyl carrier protein  (cytosol)
   Genes: WP_013326320.1

68. Glycerol-3-phosphate dehydrogenase (NAD), EC 1.1.1.94
   Glycerol 3-phosphate + Nicotinamide adenine dinucleotide <=> Dihydroxyacetone phosphate + H+ + Nicotinamide adenine dinucleotide - reduced  (cytosol)
   Genes: WP_013327229.1

69. Lysophospholipase L2 (2-acylglycerophosphotidate, n-C14:1), EC 3.1.1.5
   2-tetradec-7-enoyl-sn-glycerol 3-phosphate + H2O => Glycerol 3-phosphate + 2 H+ + Tetradecenoate (n-C14:1)  (cytosol)

70. 2-acyl-glycerophospho-ethanolamine acyltransferase (n-C14:1)
   2-Acyl-sn-glycero-3-phosphoethanolamine (n-C14:1) + ATP + Tetradecenoate (n-C14:1) => AMP + Phosphatidylethanolamine (ditetradec-7-enoyl, n-C14:1) + Diphosphate  (cytosol)
   Genes: WP_013326876.1 or WP_041675165.1

71. 2-acyl-glycerophospho-glycerol acyltransferase (n-C14:1)
   2-Acyl-sn-glycero-3-phosphoglycerol (n-C14:1) + ATP + Tetradecenoate (n-C14:1) => AMP + Phosphatidylglycerol (ditetradec-7-enoyl, n-C14:1) + Diphosphate  (cytosol)
   Genes: WP_013326876.1 or WP_041675165.1

72. Lysophospholipase L2 (2-acylglycerophosphotidate, n-C16:0), EC 3.1.1.5
   2-hexadecanoyl-sn-glycerol 3-phosphate + H2O => Glycerol 3-phosphate + 2 H+ + Hexadecanoate (n-C16:0)  (cytosol)

73. 2-acyl-glycerophospho-ethanolamine acyltransferase (n-C16:0), EC 2.3.1.40
   2-Acyl-sn-glycero-3-phosphoethanolamine (n-C16:0) + ATP + Hexadecanoate (n-C16:0) => AMP + Phosphatidylethanolamine (dihexadecanoyl, n-C16:0) + Diphosphate  (cytosol)
   Genes: WP_013326876.1 or WP_041675165.1

74. 2-acyl-glycerophospho-glycerol acyltransferase (n-C16:0)
   2-Acyl-sn-glycero-3-phosphoglycerol (n-C16:0) + ATP + Hexadecanoate (n-C16:0) => AMP + Phosphatidylglycerol (dihexadecanoyl, n-C16:0) + Diphosphate  (cytosol)
   Genes: WP_013326876.1 or WP_041675165.1

75. Lysophospholipase L2 (2-acylglycerophosphotidate, n-C16:1)
   2-hexadec-9-enoyl-sn-glycerol 3-phosphate + H2O => Glycerol 3-phosphate + 2 H+ + Hexadecenoate (n-C16:1)  (cytosol)

76. 2-acyl-glycerophospho-ethanolamine acyltransferase (n-C16:1)
   2-Acyl-sn-glycero-3-phosphoethanolamine (n-C16:1) + ATP + Hexadecenoate (n-C16:1) => AMP + Phosphatidylethanolamine (dihexadec-9enoyl, n-C16:1) + Diphosphate  (cytosol)
   Genes: WP_013326876.1 or WP_041675165.1

77. 2-acyl-glycerophospho-glycerol acyltransferase (n-C16:1)
   2-Acyl-sn-glycero-3-phosphoglycerol (n-C16:1) + ATP + Hexadecenoate (n-C16:1) => AMP + Phosphatidylglycerol (dihexadec-9-enoyl, n-C16:1) + Diphosphate  (cytosol)
   Genes: WP_013326876.1 or WP_041675165.1

78. Lysophospholipase L2 (2-acylglycerophosphotidate, n-C18:0), EC 3.1.1.5
   2-octadecanoyl-sn-glycerol 3-phosphate + H2O => Glycerol 3-phosphate + 2 H+ + Octadecanoate (n-C18:0)  (cytosol)

79. 2-acyl-glycerophospho-ethanolamine acyltransferase (n-C18:0), EC 2.3.1.40
   2-Acyl-sn-glycero-3-phosphoethanolamine (n-C18:0) + ATP + Octadecanoate (n-C18:0) => AMP + Phosphatidylethanolamine (dioctadecanoyl, n-C18:0) + Diphosphate  (cytosol)
   Genes: WP_013326876.1 or WP_041675165.1

80. 2-acyl-glycerophospho-glycerol acyltransferase (n-C18:0)
   2-Acyl-sn-glycero-3-phosphoglycerol (n-C18:0) + ATP + Octadecanoate (n-C18:0) => AMP + Phosphatidylglycerol (dioctadecanoyl, n-C18:0) + Diphosphate  (cytosol)
   Genes: WP_013326876.1 or WP_041675165.1

81. Lysophospholipase L2 (2-acylglycerophosphotidate, n-C18:1)
   2-octadec-11-enoyl-sn-glycerol 3-phosphate + H2O => Glycerol 3-phosphate + 2 H+ + Octadecenoate (n-C18:1)  (cytosol)

82. 2-acyl-glycerophospho-ethanolamine acyltransferase (n-C18:1)
   2-Acyl-sn-glycero-3-phosphoethanolamine (n-C18:1) + ATP + Octadecenoate (n-C18:1) => AMP + Phosphatidylethanolamine (dioctadec-11-enoyl, n-C18:1) + Diphosphate  (cytosol)
   Genes: WP_013326876.1 or WP_041675165.1

83. 2-acyl-glycerophospho-glycerol acyltransferase (n-C18:1)
   2-Acyl-sn-glycero-3-phosphoglycerol (n-C18:1) + ATP + Octadecenoate (n-C18:1) => AMP + Phosphatidylglycerol (dioctadec-11-enoyl, n-C18:1) + Diphosphate  (cytosol)
   Genes: WP_013326876.1 or WP_041675165.1

84. Lysophospholipase L2 (2-acylglycerophosphoglycerol, n-C14:1)
   2-Acyl-sn-glycero-3-phosphoglycerol (n-C14:1) + H2O => Glycerophosphoglycerol + H+ + Tetradecenoate (n-C14:1)  (cytosol)

85. Glycerophosphodiester phosphodiesterase (Glycerophosphoglycerol), EC 3.1.4.46
   Glycerophosphoglycerol + H2O => Glycerol + Glycerol 3-phosphate + H+  (cytosol)

86. Phosphatidate phosphatase (periplasmic, n-C14:0)
   H2O + 1,2-ditetradecanoyl-sn-glycerol 3-phosphate => 1,2-Diacyl-sn-glycerol (ditetradecanoyl, n-C14:0) + Phosphate  (periplasm)

87. Phosphatidylglycerol phosphate phosphatase (periplasm, n-C14:0), EC 3.1.3.27
   H2O + Phosphatidylglycerophosphate (didodecanoyl, n-C12:0) => Phosphatidylglycerol (didodecanoyl, n-C12:0) + Phosphate  (periplasm)

88. Cardiolipin synthase (periplasmic, n-C12:0)
   2 Phosphatidylglycerol (didodecanoyl, n-C12:0) <=> Cardiolipin (tetradodecanoyl, n-C12:0) + Glycerol  (periplasm)
   Genes: WP_013326189.1

89. Cardiolipin hydrolase (periplasm, n-C12:0)
   Cardiolipin (tetradodecanoyl, n-C12:0) + H2O => H+ + 1,2-didodecanoyl-sn-glycerol 3-phosphate + Phosphatidylglycerol (didodecanoyl, n-C12:0)  (periplasm)

90. Phosphatidate phosphatase (periplasmic, n-C12:0)
   H2O + 1,2-didodecanoyl-sn-glycerol 3-phosphate => 1,2-Diacyl-sn-glycerol (didodecanoyl, n-C12:0) + Phosphate  (periplasm)

91. Phospholipase A1 (phosphatidate, n-C12:0) (periplasm), EC 3.1.1.32
   H2O + 1,2-didodecanoyl-sn-glycerol 3-phosphate => 2-dodecanoyl-sn-glycerol 3-phosphate + Dodecanoate (n-C12:0)  (periplasm)
   Genes: WP_013327209.1

92. Phospholipase A1 (phosphatidylglycerol, n-C12:0) (periplasm)
   H2O + Phosphatidylglycerol (didodecanoyl, n-C12:0) => 2-Acyl-sn-glycero-3-phosphoglycerol (n-C12:0) + Dodecanoate (n-C12:0) + H+  (periplasm)
   Genes: WP_013327209.1

93. Cardiolipin synthase (periplasmic, n-C16:0)
   2 Phosphatidylglycerol (dihexadecanoyl, n-C16:0) <=> Cardiolipin (tetrahexadecanoyl, n-C16:0) + Glycerol  (periplasm)
   Genes: WP_013326189.1

94. Cardiolipin hydrolase (periplasm, n-C16:0)
   Cardiolipin (tetrahexadecanoyl, n-C16:0) + H2O => H+ + 1,2-dihexadecanoyl-sn-glycerol 3-phosphate + Phosphatidylglycerol (dihexadecanoyl, n-C16:0)  (periplasm)

95. Phospholipase A1 (phosphatidate, n-C16:0) (periplasm), EC 3.1.1.32
   H2O + 1,2-dihexadecanoyl-sn-glycerol 3-phosphate => 2-hexadecanoyl-sn-glycerol 3-phosphate + Hexadecanoate (n-C16:0)  (periplasm)
   Genes: WP_013327209.1

96. Phospholipase A1 (phosphatidylglycerol, n-C16:0) (periplasm)
   H2O + Phosphatidylglycerol (dihexadecanoyl, n-C16:0) => 2-Acyl-sn-glycero-3-phosphoglycerol (n-C16:0) + H+ + Hexadecanoate (n-C16:0)  (periplasm)
   Genes: WP_013327209.1

97. Cardiolipin synthase (periplasmic, n-C16:1)
   2 Phosphatidylglycerol (dihexadec-9-enoyl, n-C16:1) <=> Cardiolipin (tetrahexadec-9-enoyl, n-C16:1) + Glycerol  (periplasm)
   Genes: WP_013326189.1

98. Cardiolipin hydrolase (periplasm, n-C16:1)
   Cardiolipin (tetrahexadec-9-enoyl, n-C16:1) + H2O => H+ + 1,2-dihexadec-9-enoyl-sn-glycerol 3-phosphate + Phosphatidylglycerol (dihexadec-9-enoyl, n-C16:1)  (periplasm)

99. Phosphatidate phosphatase (periplasmic, n-C16:1)
   H2O + 1,2-dihexadec-9-enoyl-sn-glycerol 3-phosphate => 1,2-Diacyl-sn-glycerol (dihexadec-9-enoyl, n-C16:1) + Phosphate  (periplasm)

100. Phospholipase A1 (phosphatidate, n-C16:1) (periplasm)
   H2O + 1,2-dihexadec-9-enoyl-sn-glycerol 3-phosphate => 2-hexadec-9-enoyl-sn-glycerol 3-phosphate + Hexadecenoate (n-C16:1)  (periplasm)
   Genes: WP_013327209.1

101. Phospholipase A1 (phosphatidylglycerol, n-C16:1) (periplasm)
   H2O + Phosphatidylglycerol (dihexadec-9-enoyl, n-C16:1) => 2-Acyl-sn-glycero-3-phosphoglycerol (n-C16:1) + H+ + Hexadecenoate (n-C16:1)  (periplasm)
   Genes: WP_013327209.1

102. Cardiolipin synthase (periplasmic, n-C18:0)
   2 Phosphatidylglycerol (dioctadecanoyl, n-C18:0) <=> Cardiolipin (tetraoctadecanoyl, n-C18:0) + Glycerol  (periplasm)
   Genes: WP_013326189.1

103. Cardiolipin hydrolase (periplasm, n-C18:0)
   Cardiolipin (tetraoctadecanoyl, n-C18:0) + H2O => H+ + 1,2-dioctadecanoyl-sn-glycerol 3-phosphate + Phosphatidylglycerol (dioctadecanoyl, n-C18:0)  (periplasm)

104. Phosphatidate phosphatase (periplasmic, n-C18:0)
   H2O + 1,2-dioctadecanoyl-sn-glycerol 3-phosphate => 1,2-Diacyl-sn-glycerol (dioctadecanoyl, n-C18:0) + Phosphate  (periplasm)

105. Phospholipase A1 (phosphatidate, n-C18:0) (periplasm), EC 3.1.1.32
   H2O + 1,2-dioctadecanoyl-sn-glycerol 3-phosphate => 2-octadecanoyl-sn-glycerol 3-phosphate + Octadecanoate (n-C18:0)  (periplasm)
   Genes: WP_013327209.1

106. Phospholipase A1 (phosphatidylglycerol, n-C18:0) (periplasm)
   H2O + Phosphatidylglycerol (dioctadecanoyl, n-C18:0) => 2-Acyl-sn-glycero-3-phosphoglycerol (n-C18:0) + H+ + Octadecanoate (n-C18:0)  (periplasm)
   Genes: WP_013327209.1

107. Cardiolipin synthase (periplasmic, n-C18:1)
   2 Phosphatidylglycerol (dioctadec-11-enoyl, n-C18:1) <=> Cardiolipin (tetraoctadec-11-enoyl, n-C18:1) + Glycerol  (periplasm)
   Genes: WP_013326189.1

108. Cardiolipin hydrolase (periplasm, n-C18:1)
   Cardiolipin (tetraoctadec-11-enoyl, n-C18:1) + H2O => H+ + 1,2-dioctadec-11-enoyl-sn-glycerol 3-phosphate + Phosphatidylglycerol (dioctadec-11-enoyl, n-C18:1)  (periplasm)

109. Phospholipase A1 (phosphatidate, n-C18:1) (periplasm)
   H2O + 1,2-dioctadec-11-enoyl-sn-glycerol 3-phosphate => 2-octadec-11-enoyl-sn-glycerol 3-phosphate + Octadecenoate (n-C18:1)  (periplasm)
   Genes: WP_013327209.1

110. Phospholipase A1 (phosphatidylglycerol, n-C18:1) (periplasm)
   H2O + Phosphatidylglycerol (dioctadec-11-enoyl, n-C18:1) => 2-Acyl-sn-glycero-3-phosphoglycerol (n-C18:1) + H+ + Octadecenoate (n-C18:1)  (periplasm)
   Genes: WP_013327209.1

111. Phosphatidylglycerol phosphate phosphatase (periplasm, n-C14:0)
   H2O + Phosphatidylglycerophosphate (ditetradecanoyl, n-C14:0) => Phosphatidylglycerol (ditetradecanoyl, n-C14:0) + Phosphate  (periplasm)

112. Phospholipase A1 (phosphatidylglycerol, n-C14:0) (periplasm)
   H2O + Phosphatidylglycerol (ditetradecanoyl, n-C14:0) => 2-Acyl-sn-glycero-3-phosphoglycerol (n-C14:0) + H+ + Tetradecanoate (n-C14:0)  (periplasm)
   Genes: WP_013327209.1

113. Phospholipase A2 (phosphatidylglycerol, n-C14:0) (periplasm)
   H2O + Phosphatidylglycerol (ditetradecanoyl, n-C14:0) => 1-Acyl-sn-glycero-3-phosphoglycerol (n-C14:0) + H+ + Tetradecanoate (n-C14:0)  (periplasm)
   Genes: WP_013327209.1

114. Lysophospholipase L1 (2-acylglycerophosphoglycerol, n-C14:0) (periplasm)
   1-Acyl-sn-glycero-3-phosphoglycerol (n-C14:0) + H2O => Glycerophosphoglycerol + H+ + Tetradecanoate (n-C14:0)  (periplasm)

115. Phosphatidylglycerol phosphate phosphatase (periplasm, n-C14:1)
   H2O + Phosphatidylglycerophosphate (ditetradec-7-enoyl, n-C14:1) => Phosphatidylglycerol (ditetradec-7-enoyl, n-C14:1) + Phosphate  (periplasm)

116. Phospholipase A1 (phosphatidylglycerol, n-C14:1) (periplasm)
   H2O + Phosphatidylglycerol (ditetradec-7-enoyl, n-C14:1) => 2-Acyl-sn-glycero-3-phosphoglycerol (n-C14:1) + H+ + Tetradecenoate (n-C14:1)  (periplasm)
   Genes: WP_013327209.1

117. Phosphatidylglycerol phosphate phosphatase (periplasm, n-C16:0), EC 3.1.3.27
   H2O + Phosphatidylglycerophosphate (dihexadecanoyl, n-C16:0) => Phosphatidylglycerol (dihexadecanoyl, n-C16:0) + Phosphate  (periplasm)

118. Phosphatidylglycerol phosphate phosphatase (periplasm, n-C16:1), EC 3.1.3.27
   H2O + Phosphatidylglycerophosphate (dihexadec-9-enoyl, n-C16:1) => Phosphatidylglycerol (dihexadec-9-enoyl, n-C16:1) + Phosphate  (periplasm)

119. Phosphatidylglycerol phosphate phosphatase (periplasm, n-C18:0), EC 3.1.3.27
   H2O + Phosphatidylglycerophosphate (dioctadecanoyl, n-C18:0) => Phosphatidylglycerol (dioctadecanoyl, n-C18:0) + Phosphate  (periplasm)

120. Phosphatidylglycerol phosphate phosphatase (periplasm, n-C18:1), EC 3.1.3.27
   H2O + Phosphatidylglycerophosphate (dioctadec-11-enoyl, n-C18:1) => Phosphatidylglycerol (dioctadec-11-enoyl, n-C18:1) + Phosphate  (periplasm)

121. Phospholipase A1 (phosphatidate, n-C14:1) (periplasm), EC 3.1.1.32
   H2O + 1,2-ditetradec-7-enoyl-sn-glycerol 3-phosphate => 2-tetradec-7-enoyl-sn-glycerol 3-phosphate + Tetradecenoate (n-C14:1)  (periplasm)
   Genes: WP_013327209.1

122. Phospholipase A1 (phosphatidylethanolamine, n-C12:0) (periplasm)
   H2O + Phosphatidylethanolamine (didodecanoyl, n-C12:0) => 2-Acyl-sn-glycero-3-phosphoethanolamine (n-C12:0) + Dodecanoate (n-C12:0) + H+  (periplasm)
   Genes: WP_013327209.1

123. Phospholipase A1 (phosphatidylethanolamine, n-C14:0) (periplasm)
   H2O + Phosphatidylethanolamine (ditetradecanoyl, n-C14:0) => 2-Acyl-sn-glycero-3-phosphoethanolamine (n-C14:0) + H+ + Tetradecanoate (n-C14:0)  (periplasm)
   Genes: WP_013327209.1

124. Phospholipase A1 (phosphatidylethanolamine, n-C14:1) (periplasm)
   H2O + Phosphatidylethanolamine (ditetradec-7-enoyl, n-C14:1) => 2-Acyl-sn-glycero-3-phosphoethanolamine (n-C14:1) + H+ + Tetradecenoate (n-C14:1)  (periplasm)
   Genes: WP_013327209.1

125. Phospholipase A1 (phosphatidylethanolamine, n-C16:0) (periplasm), EC 3.1.1.32
   H2O + Phosphatidylethanolamine (dihexadecanoyl, n-C16:0) => 2-Acyl-sn-glycero-3-phosphoethanolamine (n-C16:0) + H+ + Hexadecanoate (n-C16:0)  (periplasm)
   Genes: WP_013327209.1

126. Phospholipase A1 (phosphatidylethanolamine, n-C16:1) (periplasm)
   H2O + Phosphatidylethanolamine (dihexadec-9enoyl, n-C16:1) => 2-Acyl-sn-glycero-3-phosphoethanolamine (n-C16:1) + H+ + Hexadecenoate (n-C16:1)  (periplasm)
   Genes: WP_013327209.1

127. Phospholipase A1 (phosphatidylethanolamine, n-C18:0) (periplasm), EC 3.1.1.32
   H2O + Phosphatidylethanolamine (dioctadecanoyl, n-C18:0) => 2-Acyl-sn-glycero-3-phosphoethanolamine (n-C18:0) + H+ + Octadecanoate (n-C18:0)  (periplasm)
   Genes: WP_013327209.1

128. Phospholipase A1 (phosphatidylethanolamine, n-C18:1) (periplasm)
   H2O + Phosphatidylethanolamine (dioctadec-11-enoyl, n-C18:1) => 2-Acyl-sn-glycero-3-phosphoethanolamine (n-C18:1) + H+ + Octadecenoate (n-C18:1)  (periplasm)
   Genes: WP_013327209.1

129. Phospholipase A2 (phosphatidylethanolamine, n-C12:0) (periplasm)
   H2O + Phosphatidylethanolamine (didodecanoyl, n-C12:0) => 1-Acyl-sn-glycero-3-phosphoethanolamine (n-C12:0) + Dodecanoate (n-C12:0) + H+  (periplasm)
   Genes: WP_013327209.1

130. Lysophospholipase L1 (2-acylglycerophosphoethanolamine, n-C12:0) (periplasm)
   1-Acyl-sn-glycero-3-phosphoethanolamine (n-C12:0) + H2O => Dodecanoate (n-C12:0) + Sn-Glycero-3-phosphoethanolamine + H+  (periplasm)

131. Phospholipase A2 (phosphatidylethanolamine, n-C14:0) (periplasm)
   H2O + Phosphatidylethanolamine (ditetradecanoyl, n-C14:0) => 1-Acyl-sn-glycero-3-phosphoethanolamine (n-C14:0) + H+ + Tetradecanoate (n-C14:0)  (periplasm)
   Genes: WP_013327209.1

132. Lysophospholipase L1 (2-acylglycerophosphoethanolamine, n-C14:0) (periplasm)
   1-Acyl-sn-glycero-3-phosphoethanolamine (n-C14:0) + H2O => Sn-Glycero-3-phosphoethanolamine + H+ + Tetradecanoate (n-C14:0)  (periplasm)

133. Phospholipase A2 (phosphatidylethanolamine, n-C14:1) (periplasm)
   H2O + Phosphatidylethanolamine (ditetradec-7-enoyl, n-C14:1) => 1-Acyl-sn-glycero-3-phosphoethanolamine (n-C14:1) + H+ + Tetradecenoate (n-C14:1)  (periplasm)
   Genes: WP_013327209.1

134. Lysophospholipase L1 (2-acylglycerophosphoethanolamine, n-C14:1) (periplasm)
   1-Acyl-sn-glycero-3-phosphoethanolamine (n-C14:1) + H2O => Sn-Glycero-3-phosphoethanolamine + H+ + Tetradecenoate (n-C14:1)  (periplasm)

135. Phospholipase A2 (phosphatidylethanolamine, n-C16:0) (periplasm)
   H2O + Phosphatidylethanolamine (dihexadecanoyl, n-C16:0) => 1-Acyl-sn-glycero-3-phosphoethanolamine (n-C16:0) + H+ + Hexadecanoate (n-C16:0)  (periplasm)
   Genes: WP_013327209.1

136. Lysophospholipase L1 (2-acylglycerophosphoethanolamine, n-C16:0) (periplasm)
   1-Acyl-sn-glycero-3-phosphoethanolamine (n-C16:0) + H2O => Sn-Glycero-3-phosphoethanolamine + H+ + Hexadecanoate (n-C16:0)  (periplasm)

137. Phospholipase A2 (phosphatidylethanolamine, n-C18:0) (periplasm)
   H2O + Phosphatidylethanolamine (dioctadecanoyl, n-C18:0) => 1-Acyl-sn-glycero-3-phosphoethanolamine (n-C18:0) + H+ + Octadecanoate (n-C18:0)  (periplasm)
   Genes: WP_013327209.1

138. Lysophospholipase L1 (2-acylglycerophosphoethanolamine, n-C18:0) (periplasm)
   1-Acyl-sn-glycero-3-phosphoethanolamine (n-C18:0) + H2O => Sn-Glycero-3-phosphoethanolamine + H+ + Octadecanoate (n-C18:0)  (periplasm)

Genes: WP_013326876.1, WP_041675165.1, WP_013326320.1, WP_013326497.1, WP_013326189.1, WP_013326845.1, WP_013327229.1, WP_013327137.1, WP_013327209.1, WP_083778311.1, WP_013326327.1, WP_013326964.1

Subsystem: Glycerophospholipid metabolism